Urate degradation in Schizosaccharomyces cryophilus OY26

Class: Purine metabolism. Proteins placed by automatic annotation (unreviewed entries).

Sub-pathway: (S)-allantoin from urate
Step 1 of 3: factor independent urate hydroxylase (EC 1.7.3.3). Genes: SPOG_04794 (S9X4X7)
  urate + O2 + H2O = 5-hydroxyisourate + H2O2 [RHEA:21368]
